A KEGG organism pathway
Organism: Adlercreutzia equolifaciens (Prokaryotes > Bacteria > Actinomycetota > Adlercreutzia)
The steps and any description are KEGG's general ones. This genome's genes are matched to them by orthology.

[Reaction sequence 1]
Step 1: Daidzein => (R)-Dihydrodaidzein. Daidzein + NADPH + H+ <=> (R)-Dihydrodaidzein + NADP+ (R13054, EC 1.3.1.-). Catalysed by daidzein reductase: AEQU_2228.
Step 2: (R)-Dihydrodaidzein <=> (S)-Dihydrodaidzein (R13055, EC 5.1.-.-). Catalysed by dihydrodaizein racemase: AEQU_2234.
Step 3: (S)-Dihydrodaidzein => (3S,4R)-Tetrahydrodaidzein. (S)-Dihydrodaidzein + NADPH + H+ <=> (3S,4R)-Tetrahydrodaidzein + NADP+ (R13056, EC 1.1.1.-). Catalysed by dihydrodaidzein reductase: AEQU_2230.
Step 4: (3S,4R)-Tetrahydrodaidzein <=> Equol (R13057). Catalysed by tetrahydrodaidzein reductase: AEQU_2231.

The pathway described above: Degradation of flavonoids - Adlercreutzia equolifaciens
KEGG pathway aeq00946
Class: Metabolism > Biosynthesis of other secondary metabolites

[Modules complete in this genome]
Equol biosynthesis, daidzein => equol (M00966)
